Polypeptide chain elongation in Bifidobacterium eulemuris

Class: Protein biosynthesis. Proteins placed by automatic annotation (unreviewed entries).

Other members. Genes: efp (BE0216_03610, A0A261GA47)
